Galactose metabolism in Trichoderma asperellum CBS 433.97

Class: Carbohydrate metabolism. Proteins placed by automatic annotation (unreviewed entries).

Member: galactokinase (EC 2.7.1.6). Genes: M441DRAFT_135245 (A0A2T3ZFI5)
  alpha-D-galactose + ATP = alpha-D-galactose 1-phosphate + ADP + H(+) [RHEA:13553]
Member: UDP-glucose--hexose-1-phosphate uridylyltransferase (EC 2.7.7.12). Genes: M441DRAFT_26841 (A0A2T3ZA23)
  alpha-D-galactose 1-phosphate + UDP-alpha-D-glucose = alpha-D-glucose 1-phosphate + UDP-alpha-D-galactose [RHEA:13989]
Member: UDP-glucose 4-epimerase (EC 5.1.3.2). Genes: M441DRAFT_138741 (A0A2T3ZA09)
  UDP-alpha-D-glucose = UDP-alpha-D-galactose [RHEA:22168]
